Organism: Actinidia chinensis
Source: MapMan bin assignment (PLAZA 5.0)

Genes assigned to this bin (3):
- Actinidia06808
- Actinidia12596
- Actinidia39530

MapMan bin: Lipid metabolism > lipid droplet-associated activities > lipid droplet biogenesis factor (SEIPIN)
Identifier: 5.9.1
Parent bin: Lipid metabolism > lipid droplet-associated activities
